Coenzyme metabolism > tetrahydrofolate metabolism > tetrahydrofolate (THF) interconversions > 10-formyl-THF synthetase
Beta vulgaris subsp. vulgaris, MapMan bin assignment (MapMan store resource 534)

Identifier: 7.5.7.1
Parent bin: Coenzyme metabolism > tetrahydrofolate metabolism > tetrahydrofolate (THF) interconversions

Genes assigned to this bin (1):
- bv4_071540_twmh
